# Biosynthesis of unsaturated fatty acids - Seonamhaeicola sp. S2-3
KEGG pathway seon01040
Organism: Seonamhaeicola sp. S2-3 (Prokaryotes > Bacteria > Bacteroidota > Seonamhaeicola)
Derived from the reference map by orthology, which does not show that the pathway is active here.
Class: Metabolism > Lipid metabolism

Reactions
Palmitoyl-CoA => Hexadecanoic acid. Palmitoyl-CoA + H2O <=> CoA + Hexadecanoic acid (R01274, EC 3.1.2.2, 3.1.2.-). Catalysed by acyl-CoA thioesterase I: BWZ22_10345.
Octadecanoyl-[acyl-carrier protein] => Oleoyl-[acyl-carrier protein]. Octadecanoyl-[acyl-carrier protein] + 2 Reduced ferredoxin + Oxygen + 2 H+ <=> Oleoyl-[acyl-carrier protein] + 2 Oxidized ferredoxin + 2 H2O (R03370, EC 1.14.19.2). Catalysed by acyl-[acyl-carrier protein] desaturase: BWZ22_07480.
